Organism: Eikenella corrodens KCOM 3110, genome GCF_003990355.1 (Betaproteobacteria); 9 of 10 orthologous groups of one pathway present.

- PyrB, Asparta (COG0540; Hte carbamoyltransferase, catalytic subunit): ELB75_RS02165 (WP_126982541.1, 306 aa)
- PyrC, Dihydroorotase (COG0418; EC 3.5.2.3): ELB75_RS10520 (WP_126983863.1, 345 aa)
- PyrD, Dihydroorotate dehydrogenase (COG0167; EC 1.3.5.2): ELB75_RS04305 (WP_126982863.1, 311 aa)
- PyrE, Orotate phosphoribosyltransferase (COG0461; EC 2.4.2.10): ELB75_RS01090 (WP_126982321.1, 214 aa)
- PyrF, Orotidine-5'-phosphate decarboxylase (COG0284; EC 4.1.1.23): ELB75_RS04395 (WP_126982879.1, 245 aa)
- Adk, Adenylate kinase (COG0563; EC 2.7.4.3): ELB75_RS08775 (WP_126983596.1, 215 aa)
- PyrH, Uridylate kinase (COG0528; EC 2.7.4.22): ELB75_RS09320 (WP_003823146.1, 237 aa)
- Ndk, Nucleoside diphosphate kinase (COG0105; EC 2.7.4.6): ELB75_RS01055 (WP_023887445.1, 141 aa)
- PyrG, CTP synthase (UTP-ammonia lyase) (COG0504; EC 6.3.4.2): ELB75_RS11615 (WP_126984030.1, 543 aa)
Not found in this genome: AllB (COG0044)

Pathway or system: Pyrimidine biosynthesis.
